One subsystem of EMBL GEMs Natribacillus halophilus DSM 21771, a genome-scale metabolic model of Natribacillus halophilus DSM 21771: 14 reactions and 22 genes.
The model file names no subsystems; reactions are grouped by the subsystem or pathway that their identifiers have in BiGG, VMH, KEGG or MetaCyc, so a group may be only a fragment of its pathway.

reaction | equation | compartment | EC | gene rule | PMID
Aspartate kinase | L-Aspartate + ATP <=> 4-Phospho-L-aspartate + ADP | cytosol | 2.7.2.4 | WP_090397254.1 or WP_090398884.1 | -
Aspartate-semialdehyde dehydrogenase | L-Aspartate 4-semialdehyde + Nicotinamide adenine dinucleotide phosphate + Phosphate <=> 4-Phospho-L-aspartate + H+ + Nicotinamide adenine dinucleotide phosphate - reduced | cytosol | 1.2.1.11 | WP_090398883.1 | -
L-allo-threonine dehydrogenase | L-Allo-threonine + Nicotinamide adenine dinucleotide phosphate <=> L-2-Amino-3-oxobutanoate + H+ + Nicotinamide adenine dinucleotide phosphate - reduced | cytosol | 1.1.1.381 | WP_090396653.1 or WP_090399161.1 | -
Homoserine dehydrogenase (NADPH) | L-Homoserine + Nicotinamide adenine dinucleotide phosphate <=> L-Aspartate 4-semialdehyde + H+ + Nicotinamide adenine dinucleotide phosphate - reduced | cytosol | 1.1.1.3 | WP_090395586.1 or WP_090399580.1 | -
Dihydrodipicolinate synthase | L-Aspartate 4-semialdehyde + Pyruvate => 2,3-Dihydrodipicolinate + H+ + 2 H2O | cytosol | - | WP_090395584.1 or WP_090397609.1 or WP_090399029.1 or WP_090399429.1 | -
Dihydrodipicolinate reductase (NADPH) | 2,3-Dihydrodipicolinate + H+ + Nicotinamide adenine dinucleotide phosphate - reduced => Nicotinamide adenine dinucleotide phosphate + 2,3,4,5-Tetrahydrodipicolinate | cytosol | 1.3.1.26 | WP_090395624.1 | -
Tetrahydrodipicolinate succinylase | H2O + Succinyl-CoA + 2,3,4,5-Tetrahydrodipicolinate => Coenzyme A + N-Succinyl-2-L-amino-6-oxoheptanedioate | cytosol | 2.3.1.117 | WP_090396098.1 | -
Succinyldiaminopimelate transaminase | 2-Oxoglutarate + N-Succinyl-LL-2,6-diaminoheptanedioate <=> L-Glutamate + N-Succinyl-2-L-amino-6-oxoheptanedioate | cytosol | 2.6.1.17 | WP_090399441.1 | -
Homoserine kinase | ATP + L-Homoserine => ADP + H+ + O-Phospho-L-homoserine | cytosol | 2.7.1.39 | WP_090399620.1 | -
Threonine synthase | H2O + O-Phospho-L-homoserine => Phosphate + L-Threonine | cytosol | 4.2.3.1 | WP_090399582.1 | -
Succinyl-diaminopimelate desuccinylase | H2O + N-Succinyl-LL-2,6-diaminoheptanedioate => LL-2,6-Diaminoheptanedioate + Succinate | cytosol | 3.5.1.18 | WP_090397034.1 or WP_090397708.1 or WP_090399062.1 | -
Diaminopimelate epimerase | LL-2,6-Diaminoheptanedioate <=> Meso-2,6-Diaminoheptanedioate | cytosol | 5.1.1.7 | WP_090399595.1 | -
Diaminopimelate decarboxylase | Meso-2,6-Diaminoheptanedioate + H+ => CO2 + L-Lysine | cytosol | 4.1.1.20 | WP_090395922.1 | -
Lysine decarboxylase | H+ + L-Lysine => 1,5-Diaminopentane + CO2 | cytosol | 4.1.1.18 | WP_090400338.1 | -

Subsystem: Threonine and Lysine Metabolism